Path2Models BMID000000140280: Aminoacyl-tRNA biosynthesis
Organism: Mycobacterium intracellulare MOTT-64
22 reactions and 25 genes.
The model assigns no subsystems; reactions are grouped by the KEGG pathway of their KEGG reaction, so a group may be only a fragment of its pathway. Arrows are two-way because the pipeline did not curate directions.

reaction | equation | compartment | EC | gene rule | PMID
10-Formyltetrahydrofolate:L-methionyl-tRNA N-formyltransferase | (6S)-5,6,7,8-tetrahydrofolate + N-formylmethionyl-tRNA(fMet) <-> 10-formyltetrahydrofolate(2-) + Met-tRNA(Met) | intracellular | 2.1.2.9 | OCQ_31710 or fmt [OCQ_33330] | -
L-Methionine:tRNAMet ligase (AMP-forming) | H(+) + diphosphate(3-) + AMP + Met-tRNA(Met) <-> ATP + L-methionine zwitterion + tRNA(Met) | intracellular | 6.1.1.10 | metG [OCQ_10400] | -
L-Cysteine:tRNA(Cys) ligase (AMP-forming) | H(+) + ATP + L-cysteine zwitterion + tRNA(Cys) <-> diphosphate(3-) + AMP + L-cysteinyl-tRNA(Cys) | intracellular | 6.1.1.16 | cysS [OCQ_04980] | -
L-glutamate:tRNA(Glu) ligase (AMP-forming) | ATP + L-glutamate + tRNA(Glu) <-> diphosphate(3-) + AMP + L-glutamyl-tRNA(Glu) | intracellular | 6.1.1.17, 6.1.1.24 | gltX [OCQ_37810] | -
Glu-tRNA(Gln):L-glutamine amido-ligase(ADP-forming) | H2O + ATP + L-glutamine zwitterion + L-glutamyl-tRNA(Glu) <-> 2 H(+) + ADP + L-glutamate + Gln-tRNA(Gln) + phosphate | intracellular | 6.3.5.7 | gatB [OCQ_37950] or gatA [OCQ_37990] or gatC [OCQ_38000] | -
Asp-tRNA(Asn):L-glutamine amido-ligase (ADP-forming) | H2O + ATP + L-glutamine zwitterion + L-aspartyl-tRNA(Asn) <-> 2 H(+) + ADP + L-glutamate + Asn-tRNA(Asn) + phosphate | intracellular | 6.3.5.6 | gatB [OCQ_37950] or gatA [OCQ_37990] or gatC [OCQ_38000] | -
L-Isoleucine:tRNA(Ile) ligase (AMP-forming) | H(+) + diphosphate(3-) + AMP + L-isoleucyl-tRNA(Ile) <-> L-isoleucine zwitterion + ATP + tRNA(Ile) | intracellular | 6.1.1.5 | ileS [OCQ_31460] | -
L-Histidine:tRNA(His) ligase (AMP-forming) | H(+) + diphosphate(3-) + AMP + L-histidyl-tRNA(His) <-> L-histidine zwitterion + ATP + tRNA(His) | intracellular | 6.1.1.21 | hisS [OCQ_34080] | -
L-Phenylalanine:tRNA(Ala) ligase (AMP-forming) | H(+) + diphosphate(3-) + AMP + L-phenylalanyl-tRNA(Phe) <-> ATP + tRNA(Phe) + L-phenylalanine | intracellular | 6.1.1.20 | pheT [OCQ_30220] or pheS [OCQ_30230] | -
L-Arginine:tRNA(Arg) ligase (AMP-forming) | 2 H(+) + diphosphate(3-) + AMP + Arg-tRNA(Arg) <-> ATP + L-argininium(1+) + tRNA(Arg) | intracellular | 6.1.1.19 | argS [OCQ_13390] | -
glycine:tRNA(Gly) ligase (AMP-forming) | H(+) + diphosphate(3-) + AMP + glycyl-tRNA(Gly) <-> glycine + ATP + tRNA(Gly) | intracellular | 6.1.1.14 | OCQ_RS09305 [OCQ_18890] | -
L-Aspartate:tRNA(Asp) ligase (AMP-forming) | ATP + L-aspartate(1-) + tRNA(Asp) <-> diphosphate(3-) + AMP + L-aspartyl-tRNA(Asn) | intracellular | 6.1.1.12, 6.1.1.23 | aspS [OCQ_33940] | -
L-Serine:tRNA(Ser) ligase (AMP-forming) | H(+) + diphosphate(3-) + AMP + L-seryl-tRNA(Ser) <-> ATP + L-serine + tRNA(Ser) | intracellular | 6.1.1.11 | serS [OCQ_01980] | -
L-serine:tRNASec ligase (AMP-forming) | H(+) + ATP + L-serine + tRNA(Sec) <-> diphosphate(3-) + AMP + L-seryl-tRNA(Sec) | intracellular | 6.1.1.11 | serS [OCQ_01980] | -
L-Valine:tRNAVal ligase (AMP-forming) | H(+) + diphosphate(3-) + AMP + L-valyl-tRNA(Val) <-> L-valine zwitterion + ATP + tRNA(Val) | intracellular | 6.1.1.9 | OCQ_RS07665 [OCQ_15470] | -
L-Alanine:tRNA(Ala) ligase (AMP-forming) | H(+) + diphosphate(3-) + AMP + Ala-tRNA(Ala) <-> ATP + L-alanine zwitterion + tRNA(Ala) | intracellular | 6.1.1.7 | alaS [OCQ_33790] | -
L-Lysine:tRNALys ligase (AMP-forming) | H(+) + ATP + L-lysinium(1+) + MNXM95609 <-> diphosphate(3-) + AMP + L-lysyl-tRNA(Lys) | intracellular | 6.1.1.6 | lysS [OCQ_04830] or lysX [OCQ_30310] | -
L-Leucine:tRNA(Leu) ligase (AMP-forming) | H(+) + diphosphate(3-) + AMP + Leu-tRNA(Leu) <-> L-leucine zwitterion + ATP + tRNA(Leu) | intracellular | 6.1.1.4 | leuS [OCQ_00480] | -
L-Threonine:tRNA(Thr) ligase (AMP-forming) | H(+) + diphosphate(3-) + AMP + L-threonyl-tRNA(Thr) <-> L-threonine zwitterion + ATP + tRNA(Thr) | intracellular | 6.1.1.3 | thrS [OCQ_34420] | -
L-Tryptophan -tRNA(Trp) ligase (AMP-forming) | H(+) + diphosphate(3-) + AMP + L-tryptophyl-tRNA(Trp) <-> ATP + tRNA(Trp) + L-tryptophan zwitterion | intracellular | 6.1.1.2 | trpS [OCQ_43040] | -
L-Tyrosine:tRNA(Tyr) ligase (AMP-forming) | H(+) + diphosphate(3-) + AMP + L-tyrosyl-tRNA(Tyr) <-> ATP + L-tyrosine zwitterion + tRNA(Tyr) | intracellular | 6.1.1.1 | tyrS [OCQ_29910] | -
L-proline:tRNA(Pro) ligase (AMP-forming) | H(+) + diphosphate(3-) + AMP + L-prolyl-tRNA(Pro) <-> L-proline + ATP + tRNA(Pro) | intracellular | 6.1.1.15 | OCQ_RS17770 [OCQ_36490] | -